# Escherichia fergusonii RHB42-C01

Carbohydrate-active enzymes of this genome, by CAZy family (locus or protein name [GenBank protein]).
Taxonomy ID: 564
Lineage: cellular organisms; Bacteria; Pseudomonadati; Pseudomonadota; Gammaproteobacteria; Enterobacterales; Enterobacteriaceae; Escherichia
Glycoside Hydrolases (GH) in 40 proteins; GlycosylTransferases (GT) in 45 proteins; Carbohydrate Esterases (CE) in 4 proteins; Carbohydrate-Binding Modules (CBM) in 8 proteins

GH1 (4): HV015_16375 (BglA) [QMA93639.1]; HV015_21180 (BglB) [QMA94503.1]; HV015_04590 (AscB) [QMA91505.1]; HV015_21495 [QMA94559.1]
GH2 (1): HV015_15480 [QMA93479.1]
GH3 (2): HV015_13395 (BglX) [QMA93103.1]; HV015_11565 (NagZ) [QMA92780.1]
GH4 (2): HV015_21390 [QMA94540.1]; HV015_09180 (CelF) [QMA92343.1]
GH8 (1): HV015_19920 (BcsZ) [QMA94280.1]
GH13 (3): HV015_01960 (TreC) [QMA91020.1]; HV015_20160 (MalS) [QMA94325.1]; HV015_08095 (AmyA) [QMA92143.1]
GH23 (5): HV015_16710 (MltC) [QMA94793.1]; HV015_02770 (SltY) [QMA91164.1]; HV015_00940 [QMA90832.1]; HV015_11260 (EmtA) [QMA92725.1]; HV015_05350 (MltF) [QMA91635.1]
GH23+CBM50+CBM50 (1): HV015_03985 (MltD) [QMA91389.1]
GH24 (2): HV015_15800 (RrrD) [QMA93535.1]; HV015_02515 [QMA91120.1]
GH25 (1): HV015_13130 [QMA93055.1]
GH31 (1): HV015_21545 (YicI) [QMA94566.1]
GH37 (2): HV015_19855 (TreF) [QMA94267.1]; HV015_11245 [QMA92722.1]
GH38 (1): HV015_14170 (MngB) [QMA93238.1]
GH73 (1): HV015_11685 (FlgJ) [QMA92803.1]
GH77 (1): HV015_19290 (MalQ) [QMA94165.1]
GH102 (1): HV015_04075 (MltA) [QMA91403.1]
GH103 (1): HV015_04640 (MltB) [QMA91515.1]
GH104 (1): HV015_00070 [QMA90684.1]
GH186 (2): HV015_11835 (MdoG) [QMA94742.1]; HV015_10015 [QMA92495.1]
GHnc (3): HV015_20155 [QMA94324.1]; HV015_22590 [QMA94926.1]; HV015_11610 (YceG) [QMA92788.1]
GT2 (10): HV015_19930 (BcsA) [QMA94282.1]; HV015_06900 (ArnC) [QMA91918.1]; HV015_05655 [QMA91684.1]; HV015_12780 [QMA92990.1]; HV015_11975 (PgaC) [QMA92853.1]; HV015_12910 (WcaA) [QMA93014.1]; HV015_12890 (WcaE) [QMA93010.1]; HV015_19650 [QMA94230.1]; HV015_20365 [QMA94363.1]; HV015_11830 (MdoH) [QMA92830.1]
GT4 (7): HV015_21675 (RfaG) [QMA94591.1]; HV015_12765 [QMA92987.1]; HV015_12030 [QMA92863.1]; HV015_12865 (WcaI) [QMA93006.1]; HV015_12770 [QMA92988.1]; HV015_21690 (WaaB) [QMA94594.1]; HV015_12835 (WcaL) [QMA93000.1]
GT5 (1): HV015_19395 (GlgA) [QMA94182.1]
GT8 (2): HV015_21695 (WaaO) [QMA94595.1]; HV015_21700 (RfaJ) [QMA94596.1]
GT9 (4): HV015_21715 [QMA94599.1]; HV015_21670 (RfaQ) [QMA94590.1]; HV015_21725 (RfaC) [QMA94601.1]; HV015_21730 (RfaF) [QMA94602.1]
GT19 (1): HV015_03835 (LpxB) [QMA91366.1]
GT20 (1): HV015_07915 (OtsA) [QMA92109.1]
GT26 (1): HV015_20825 (RffM) [QMA94441.1]
GT28 (1): HV015_03375 (MurG) [QMA91281.1]
GT30 (1): HV015_21665 (WaaA) [QMA94589.1]
GT35 (2): HV015_19295 (MalP) [QMA94166.1]; HV015_19390 (GlgP) [QMA94181.1]
GT51 (4): HV015_19170 (MrcA) [QMA94141.1]; HV015_18330 (MtgA) [QMA93986.1]; HV015_05775 (PbpC) [QMA91706.1]; HV015_03670 (MrcB) [QMA91335.1]
GT56 (1): HV015_20835 (RffT) [QMA94443.1]
GT73 (1): HV015_21710 (WaaZ) [QMA94598.1]
GT83 (1): HV015_06885 (ArnT) [QMA91915.1]
GT107+GT107 (1): HV015_16780 [QMA93711.1]
GT119 (2): HV015_03370 (FtsW) [QMA91280.1]; HV015_14625 (MrdB) [QMA93317.1]
GT120 (1): HV015_20830 (WzyE) [QMA94442.1]
GT121 (1): HV015_21720 [QMA94600.1]
GTnc (2): HV015_12900 (WcaC) [QMA93012.1]; HV015_16175 (NrfB) [QMA93604.1]
CE4+GH153 (1): HV015_11970 (PgaB) [QMA92852.1]
CE8 (1): HV015_13970 [QMA93210.1]
CE9 (1): HV015_14455 (NagA) [QMA93292.1]
CE11 (1): HV015_03405 (LpxC) [QMA91287.1]
CBM34+GH13 (1): HV015_15315 (MalZ) [QMA93447.1]
CBM48+GH13 (2): HV015_19405 (GlgX) [QMA94184.1]; HV015_19410 (GlgB) [QMA94185.1]
CBM50 (4): HV015_16230 [QMA93612.1]; HV015_04840 (KbP) [QMA91550.1]; HV015_08630 (MepM) [QMA92239.1]; HV015_04420 (NlpD) [QMA91471.1]